Organism: Setaria viridis
Source: PlantRegMap
Method: promoter motif matches that lie in conserved elements or pass the FunTFBS conservation filter

Targets with a functional binding site (FunTFBS) (36):
Sevir.5G460000, Sevir.2G362500, Sevir.2G169200, Sevir.5G067900, Sevir.2G406400, Sevir.3G387900, Sevir.5G056500, Sevir.3G174200, Sevir.3G062000, Sevir.5G067800, Sevir.2G353200, Sevir.6G196100, Sevir.7G237000, Sevir.5G460100, Sevir.3G383100, Sevir.3G342600, Sevir.1G191600, Sevir.3G144200, Sevir.3G144100, Sevir.1G314700, Sevir.9G573000, Sevir.2G182900, Sevir.2G215400, Sevir.9G083600, Sevir.9G046900,
Sevir.5G227200, Sevir.7G008500, Sevir.5G298000, Sevir.7G133100, Sevir.4G187500, Sevir.3G401900, Sevir.7G103500, Sevir.8G248000, Sevir.5G167200, Sevir.1G273600, Sevir.8G132400

Targets with a motif in a conserved element (123):
Sevir.9G567800 Sevir.9G431700 Sevir.4G227100 Sevir.1G202100 Sevir.9G567500 Sevir.1G311000 Sevir.8G007500 Sevir.2G237100 Sevir.1G309600 Sevir.9G193300 Sevir.3G124000 Sevir.5G376400 Sevir.5G157500 Sevir.5G021900 Sevir.8G036800 Sevir.9G084900 Sevir.8G030900 Sevir.2G345900 Sevir.8G192600 Sevir.3G408600 Sevir.9G111300 Sevir.1G024300 Sevir.6G160800 Sevir.1G030900 Sevir.3G386000
Sevir.1G212500 Sevir.9G337400 Sevir.5G389600 Sevir.9G084800 Sevir.6G177400 Sevir.7G085700 Sevir.1G241500 Sevir.2G141500 Sevir.3G105900 Sevir.9G025800 Sevir.1G335100 Sevir.7G134000 Sevir.5G385100 Sevir.5G288300 Sevir.2G214100 Sevir.1G267900 Sevir.2G214000 Sevir.5G359800 Sevir.2G338800 Sevir.9G426900 Sevir.5G078300 Sevir.5G030400 Sevir.5G399900 Sevir.4G192300 Sevir.2G381500
Sevir.1G374300 Sevir.8G035700 Sevir.1G112400 Sevir.7G291100 Sevir.1G005300 Sevir.1G374800 Sevir.1G170100 Sevir.5G198100 Sevir.2G117500 Sevir.7G096600 Sevir.9G258700 Sevir.5G359700 Sevir.2G353500 Sevir.2G188700 Sevir.2G138000 Sevir.1G258100 Sevir.5G104400 Sevir.3G052700 Sevir.2G391900 Sevir.8G041900 Sevir.6G158700 Sevir.9G271200 Sevir.1G013500 Sevir.5G429500 Sevir.1G329800
Sevir.9G130600 Sevir.7G252800 Sevir.8G102600 Sevir.7G192400 Sevir.2G071000 Sevir.5G141500 Sevir.9G075700 Sevir.2G393300 Sevir.7G036500 Sevir.6G079800 Sevir.8G054000 Sevir.1G051100 Sevir.2G430600 Sevir.6G048800 Sevir.9G204500 Sevir.2G056600 Sevir.5G389900 Sevir.5G305800 Sevir.1G324600 Sevir.1G099100 Sevir.5G160600 Sevir.2G174100 Sevir.2G311400 Sevir.1G112500 Sevir.4G202100
Sevir.4G038900 Sevir.9G025700 Sevir.5G376800 Sevir.5G369600 Sevir.1G111200 Sevir.2G394600 Sevir.1G051200 Sevir.4G220700 Sevir.3G274600 Sevir.9G066100 Sevir.7G238500 Sevir.9G339100 Sevir.1G367900 Sevir.1G259300 Sevir.7G233700 Sevir.1G288600 Sevir.9G189600 Sevir.1G105600 Sevir.5G468300 Sevir.1G073600 Sevir.9G521200 Sevir.2G301400 Sevir.1G330000

Regulon: Sevir.5G361500 targets
